Fructose and mannose metabolism in Turicibacter sanguinis ERR1022323
Subsystem of AGORA2 Turicibacter sanguinis ERR1022323, a genome-scale metabolic model of Turicibacter sanguinis ERR1022323, version 2.01. It holds 13 reactions and 27 genes.

- D-Fructose 1-phosphate ⇌ Dihydroxyacetone phosphate + D-Glyceraldehyde in the cytosol. D-Fructose 1-Phosphate D-Glyceraldehyde-3-Phosphate-Lyase (EC 4.1.2.13), encoded by ERR1022323.contigs.RAST.CDS.890 or ERR1022323.contigs.RAST.CDS.1591.
- L-Rhamnulose 1-phosphate ⇌ Dihydroxyacetone phosphate + (S)-lactaldehyde in the cytosol. Rhamnulose-1-phosphate aldolase (EC 4.1.2.19), encoded by ERR1022323.contigs.RAST.CDS.1090.
- L-fucose ⇌ L-fuculose in the cytosol. L-fucose isomerase (EC 5.3.1.25), encoded by ERR1022323.contigs.RAST.CDS.2498 or ERR1022323.contigs.RAST.CDS.3853.
- GDP + H+ + D-Mannose 1-phosphate → GDP-alpha-D-mannose(2-) + phosphate in the cytosol. Mannose-1-Phosphate Guanylyltransferase (GDP) (EC 2.7.7.22), encoded by ERR1022323.contigs.RAST.CDS.767.
- GDP-alpha-D-mannose(2-) → GDP-4-dehydro-6-deoxy-alpha-D-mannose(2-) + H2O in the cytosol. GDP-D-Mannose Dehydratase (EC 4.2.1.47), encoded by ERR1022323.contigs.RAST.CDS.348 or ERR1022323.contigs.RAST.CDS.2811 or ERR1022323.contigs.RAST.CDS.4842.
- GDP-4-dehydro-6-deoxy-alpha-D-mannose(2-) + H+ + NADPH → GDP-L-fucose(2-) + NADP+ in the cytosol. GDP-L-Fucose Synthase (EC 1.1.1.271), encoded by ERR1022323.contigs.RAST.CDS.2812 or ERR1022323.contigs.RAST.CDS.4844.
- H2O + mannotriose (beta-1,4) ⇌ D-Galactose + Melibiose in the cytosol. Alpha-galactosidase (EC 3.2.1.22), encoded by ERR1022323.contigs.RAST.CDS.2409 or ERR1022323.contigs.RAST.CDS.5544 or ERR1022323.contigs.RAST.CDS.3337 or ERR1022323.contigs.RAST.CDS.3928 or ERR1022323.contigs.RAST.CDS.1392 or ERR1022323.contigs.RAST.CDS.5910.
- D-Mannose 1-phosphate ⇌ D-Mannose 6-phosphate in the cytosol. Phosphomannomutase (EC 5.4.2.8), encoded by ERR1022323.contigs.RAST.CDS.5096 or ERR1022323.contigs.RAST.CDS.6575.
- D-Mannose 6-phosphate ⇌ D-Fructose 6-phosphate in the cytosol. Mannose-6-Phosphate Isomerase (EC 5.3.1.8), encoded by ERR1022323.contigs.RAST.CDS.5392.
- L-Rhamnose ⇌ L-Rhamnulose in the cytosol. L-rhamnose isomerase (EC 5.3.1.14), encoded by ERR1022323.contigs.RAST.CDS.1092.
- ATP + L-Rhamnulose → ADP + H+ + L-Rhamnulose 1-phosphate in the cytosol. rhamnulokinase (EC 2.7.1.5), encoded by ERR1022323.contigs.RAST.CDS.2027 or ERR1022323.contigs.RAST.CDS.1093.
- D-glucose ⇌ D-Fructose in the cytosol. xylose isomerase (EC 5.3.1.5), encoded by ERR1022323.contigs.RAST.CDS.3486.
- ATP + D-Fructose → ADP + D-Fructose 6-phosphate + H+ in the cytosol. Hexokinase (D-Fructose:ATP) (EC 2.7.1.1, 2.7.1.4), encoded by ERR1022323.contigs.RAST.CDS.3192 or ERR1022323.contigs.RAST.CDS.3950 or ERR1022323.contigs.RAST.CDS.1740.